Lipoprotein biosynthesis (signal peptide cleavage) in Neobacillus massiliamazoniensis

Class: Protein modification. Proteins placed by automatic annotation (unreviewed entries).

Other members. Genes: lspA (BN000_00444, A0A0U1NS45)
